# Slc6a3
Organism: Rattus norvegicus (translated from human by orthology)
Identifier: P23977
Protein name: Sodium-dependent dopamine transporter

Regulation collected from pathway and interaction resources:
- A6HSQ5 acts on Slc6a3 [HPRD, Lit-BM-17, PDZBase, SPIKE; PMID 11343649]
- Drd2 (Dopamine receptor D2) activates Slc6a3 [HPRD, KEGG, SPIKE; PMID 17380124]
- Sp1 (Transcription factor Sp1) activates Slc6a3 [SPIKE; PMID 15816870]
- Signalling regulators without a cited paper, each activates Slc6a3: Camk2a [KEGG]; Prkaca [KEGG, iPTMnet]; Prkca [KEGG, PhosphoSite]
- Signalling regulators without a cited paper, each acts on Slc6a3: Mapk1 [iPTMnet]
- Nr4a2 induces transcription of Slc6a3 [ExTRI, GEREDB, PAZAR, TFactS, TRRUST, DoRothEA confidence D; PMID 11238740, 18784308, 19494806, 20533997, 23240065, 16477036]
- A6KF76 induces transcription of Slc6a3 [ExTRI, GEREDB, PAZAR, TFactS; PMID 14706637]
- Nr1i2 (Nuclear receptor subfamily 1 group I member 2) induces transcription of Slc6a3 [HTRI, HTRIdb, DoRothEA confidence D; PMID 19129222]
- Sp1 (Transcription factor Sp1) induces transcription of Slc6a3 [ExTRI, PAZAR; PMID 15816870]
- Sp3 induces transcription of Slc6a3 [ExTRI, PAZAR; PMID 15816870]
- Phosphorylation at Ser7 by Prkca [PhosphoSite]
- Phosphorylation at Ser12 by Prkca [PhosphoSite]
- Phosphorylation at Thr53 by Mapk3 [PhosphoSite]
- Binding partners, no direction known: Slc6a3 [HINT, HPRD; PMID 15202772, 21957239]; Snca [HINT, HPRD, Lit-BM-17, Wang; PMID 11292651, 12672538, 14550771, 22163275, 14756560, 16216085]; Stx1a [BioGRID, HINT, HPRD, KEGG; PMID 25774383, 15202772, 18617632]; Tgfb1i1 [HPRD, Lit-BM-17, SPIKE; PMID 12177201, 16713569]